Pathway: Porphyrin metabolism - Streptomyces lavendulae subsp. lavendulae
KEGG pathway slx00860
Organism: Streptomyces lavendulae subsp. lavendulae (Prokaryotes > Bacteria > Actinomycetota > Streptomyces)
Derived from the reference map by orthology, which does not show that the pathway is active here.
Class: Metabolism > Metabolism of cofactors and vitamins

Cobalamin biosynthesis, cobyrinate a,c-diamide => cobalamin (module M00122, complete in this genome)
1. Cob(II)yrinate a,c diamide => Adenosyl cobyrinate a,c diamide. 2 ATP + 2 Cob(II)yrinate a,c diamide + [Reduced NADPH---hemoprotein reductase] <=> 2 Triphosphate + 2 Adenosyl cobyrinate a,c diamide + [Oxidized NADPH---hemoprotein reductase] (R12184, EC 2.5.1.17). Catalysed by cob(I)alamin adenosyltransferase: SLAV_12865; cob(I)alamin adenosyltransferase: cobO (SLAV_28130).
2. Adenosyl cobyrinate a,c diamide => Adenosyl cobyrinate hexaamide. Adenosyl cobyrinate a,c diamide + 4 L-Glutamine + 4 ATP + 4 H2O <=> Adenosyl cobyrinate hexaamide + 4 L-Glutamate + 4 Orthophosphate + 4 ADP (R05225, EC 6.3.5.10). Catalysed by adenosylcobyric acid synthase: cobQ1 (SLAV_28140).
3. Adenosyl cobyrinate hexaamide => Adenosyl cobinamide. ATP + Adenosyl cobyrinate hexaamide + (R)-1-Aminopropan-2-ol <=> ADP + Orthophosphate + Adenosyl cobinamide (R07302, EC 6.3.1.10). Catalysed by adenosylcobinamide-phosphate synthase: SLAV_28145.
4. Adenosyl cobinamide => Adenosyl cobinamide phosphate. Adenosyl cobinamide + ATP <=> Adenosyl cobinamide phosphate + ADP (R05221, EC 2.7.1.156). Catalysed by adenosylcobinamide kinase / adenosylcobinamide-phosphate guanylyltransferase: cobP (SLAV_26360). Alternatively: Adenosyl cobinamide + GTP <=> Adenosyl cobinamide phosphate + GDP (R06558, EC 2.7.1.156). Catalysed by adenosylcobinamide kinase / adenosylcobinamide-phosphate guanylyltransferase: cobP.
* Alternative to steps 3-4: Adenosyl cobyrinate hexaamide => Adenosyl cobinamide phosphate. Adenosyl cobyrinate hexaamide + D-1-Aminopropan-2-ol O-phosphate + ATP <=> Adenosyl cobinamide phosphate + ADP + Orthophosphate (R06529, EC 6.3.1.10). Catalysed by adenosylcobinamide-phosphate synthase: SLAV_28145.
5. Adenosyl cobinamide phosphate => Adenosine-GDP-cobinamide. Adenosyl cobinamide phosphate + GTP <=> Adenosine-GDP-cobinamide + Diphosphate (R05222, EC 2.7.7.62). Catalysed by adenosylcobinamide kinase / adenosylcobinamide-phosphate guanylyltransferase: cobP.
6. New starting compound: Dimethylbenzimidazole => N1-(5-Phospho-alpha-D-ribosyl)-5,6-dimethylbenzimidazole. Nicotinate D-ribonucleotide + Dimethylbenzimidazole <=> Nicotinate + N1-(5-Phospho-alpha-D-ribosyl)-5,6-dimethylbenzimidazole + H+ (R04148, EC 2.4.2.21). Catalysed by nicotinate-nucleotide--dimethylbenzimidazole phosphoribosyltransferase: cobU (SLAV_26355).
7. N1-(5-Phospho-alpha-D-ribosyl)-5,6-dimethylbenzimidazole => alpha-Ribazole. N1-(5-Phospho-alpha-D-ribosyl)-5,6-dimethylbenzimidazole + H2O <=> alpha-Ribazole + Orthophosphate (R04594, EC 3.1.3.73). Catalysed by ribonuclease H / adenosylcobalamin/alpha-ribazole phosphatase: pspA3 (SLAV_19965), pspA5 (SLAV_25795).
8. Adenosine-GDP-cobinamide + alpha-Ribazole => Cobamide coenzyme. Cobamide coenzyme + GMP <=> Adenosine-GDP-cobinamide + alpha-Ribazole (R05223, EC 2.7.8.26). Catalysed by adenosylcobinamide-GDP ribazoletransferase: cobS (SLAV_26395).

Heme biosynthesis, bacteria, glutamyl-tRNA => coproporphyrin III => heme (module M00926, complete in this genome)
1. L-Glutamyl-tRNA(Glu) => (S)-4-Amino-5-oxopentanoate. L-Glutamyl-tRNA(Glu) + NADPH + H+ <=> (S)-4-Amino-5-oxopentanoate + tRNA(Glu) + NADP+ (R04109, EC 1.2.1.70). Catalysed by glutamyl-tRNA reductase: hemA (SLAV_21505).
2. (S)-4-Amino-5-oxopentanoate => 5-Aminolevulinate. 5-Aminolevulinate <=> (S)-4-Amino-5-oxopentanoate (R02272, EC 5.4.3.8). Catalysed by glutamate-1-semialdehyde 2,1-aminomutase: hemL2 (SLAV_21685).
3. 5-Aminolevulinate => Porphobilinogen. 2 5-Aminolevulinate <=> Porphobilinogen + 2 H2O (R00036, EC 4.2.1.24). Catalysed by porphobilinogen synthase: hemB (SLAV_21535).
4. Porphobilinogen => Hydroxymethylbilane. 4 Porphobilinogen + H2O <=> Hydroxymethylbilane + 4 Ammonia (R00084, EC 2.5.1.61). Catalysed by hydroxymethylbilane synthase: hemC1 (SLAV_00365), hemC2 (SLAV_21510), hemC3 (SLAV_39025).
5. Hydroxymethylbilane => Uroporphyrinogen III. Hydroxymethylbilane <=> Uroporphyrinogen III + H2O (R03165, EC 4.2.1.75). Catalysed by uroporphyrinogen-III synthase: SLAV_23190; uroporphyrinogen III methyltransferase / synthase: nasF (SLAV_21515).
6. Uroporphyrinogen III => Coproporphyrinogen III. Uroporphyrinogen III <=> Coproporphyrinogen III + 4 CO2 (R03197, EC 4.1.1.37). Catalysed by uroporphyrinogen decarboxylase: hemE (SLAV_09905).
7. Coproporphyrinogen III => Coproporphyrin III. Coproporphyrinogen III + 3 Oxygen <=> Coproporphyrin III + 3 Hydrogen peroxide (R04178, EC 1.3.3.15). Catalysed by protoporphyrinogen/coproporphyrinogen III oxidase: hemY1 (SLAV_09890), hemY2 (SLAV_13715).
8. Coproporphyrin III => Fe-coproporphyrin III. Fe-coproporphyrin III + 2 H+ <=> Coproporphyrin III + Fe2+ (R11329, EC 4.99.1.9). Catalysed by protoporphyrin/coproporphyrin ferrochelatase: hemH (SLAV_10570).
9. Fe-coproporphyrin III => Heme. Fe-coproporphyrin III + 2 Hydrogen peroxide <=> Heme + 2 CO2 + 4 H2O (R11522, EC 1.3.98.5). Catalysed by hydrogen peroxide-dependent heme synthase: cld (SLAV_09885).

Siroheme biosynthesis, glutamyl-tRNA => siroheme (module M00846, complete in this genome)
1. L-Glutamyl-tRNA(Glu) => (S)-4-Amino-5-oxopentanoate. Reaction R04109 (hemA), as in step 1 of module M00926.
2. (S)-4-Amino-5-oxopentanoate => 5-Aminolevulinate. Reaction R02272 (hemL2), as in step 2 of module M00926.
3. 5-Aminolevulinate => Porphobilinogen. Reaction R00036 (hemB), as in step 3 of module M00926.
4. Porphobilinogen => Hydroxymethylbilane. Reaction R00084 (hemC1, hemC2, hemC3), as in step 4 of module M00926.
5. Hydroxymethylbilane => Uroporphyrinogen III. Reaction R03165 (SLAV_23190, nasF), as in step 5 of module M00926.
6. Uroporphyrinogen III => Precorrin 2. 2 S-Adenosyl-L-methionine + Uroporphyrinogen III <=> 2 S-Adenosyl-L-homocysteine + Precorrin 2 (R03194, EC 2.1.1.107). Catalysed by uroporphyrin-III C-methyltransferase / precorrin-2 dehydrogenase / sirohydrochlorin ferrochelatase: cysG (SLAV_29695); uroporphyrinogen III methyltransferase / synthase: nasF.
7. Precorrin 2 => Sirohydrochlorin. Precorrin 2 + NAD+ <=> Sirohydrochlorin + NADH + H+ (R03947, EC 1.3.1.76). Catalysed by uroporphyrin-III C-methyltransferase / precorrin-2 dehydrogenase / sirohydrochlorin ferrochelatase: cysG.
8. Sirohydrochlorin => Siroheme. Siroheme + 2 H+ <=> Fe2+ + Sirohydrochlorin (R02864, EC 4.99.1.4). Catalysed by uroporphyrin-III C-methyltransferase / precorrin-2 dehydrogenase / sirohydrochlorin ferrochelatase: cysG.

Cobalamin biosynthesis, aerobic, uroporphyrinogen III => precorrin 2 => cobyrinate a,c-diamide (module M00925, partly present)
1. Uroporphyrinogen III => Precorrin 2. Reaction R03194 (cysG, nasF), as in step 6 of module M00846.
2. Precorrin 2 => Precorrin 3A. S-Adenosyl-L-methionine + Precorrin 2 <=> S-Adenosyl-L-homocysteine + Precorrin 3A + H+ (R03948, EC 2.1.1.130). Catalysed by precorrin-2 C20-methyltransferase / precorrin-3B C17-methyltransferase: cobI (SLAV_09380).
3. Precorrin 3A => Precorrin 3B. Precorrin 3A + Oxygen + NADH + H+ <=> Precorrin 3B + NAD+ + H2O (R05217, EC 1.14.13.83). Catalysed by precorrin-3B synthase: sir1 (SLAV_09390).
4. Precorrin 3B => Precorrin 4. S-Adenosyl-L-methionine + Precorrin 3B <=> S-Adenosyl-L-homocysteine + Precorrin 4 (R05180, EC 2.1.1.131). Catalysed by precorrin-2 C20-methyltransferase / precorrin-3B C17-methyltransferase: cobI.
5. Precorrin 4 => Precorrin 5. S-Adenosyl-L-methionine + Precorrin 4 <=> S-Adenosyl-L-homocysteine + Precorrin 5 (R05181, EC 2.1.1.133). Catalysed by precorrin-4/cobalt-precorrin-4 C11-methyltransferase: cobM (SLAV_09365).
6. Precorrin 5 => Precorrin 6X. Precorrin 6X + Acetate + S-Adenosyl-L-homocysteine <=> Precorrin 5 + S-Adenosyl-L-methionine + H2O (R05219, EC 2.1.1.152). Catalysed by precorrin-6A synthase: SLAV_07065.
7. Precorrin 6X => Precorrin 6Y. Precorrin 6Y + NADP+ <=> Precorrin 6X + NADPH + H+ (R05150, EC 1.3.1.54). Catalysed by precorrin-6A/cobalt-precorrin-6A reductase: cobK (SLAV_09370).
8. Precorrin 6Y => Precorrin 8X. 2 S-Adenosyl-L-methionine + Precorrin 6Y <=> 2 S-Adenosyl-L-homocysteine + Precorrin 8X + CO2 (R05149, EC 2.1.1.132). Catalysed by precorrin-6B C5,15-methyltransferase / cobalt-precorrin-6B C5,C15-methyltransferase: cobL1 (SLAV_09360), cobL2 (SLAV_29685).
9. Precorrin 8X <=> Hydrogenobyrinate (R05177, EC 5.4.99.61). Catalysed by precorrin-8X/cobalt-precorrin-8 methylmutase: cobH (SLAV_09385).
10. Hydrogenobyrinate => Hydrogenobyrinate a,c diamide. Hydrogenobyrinate + 2 L-Glutamine + 2 ATP + 2 H2O <=> Hydrogenobyrinate a,c diamide + 2 Orthophosphate + 2 L-Glutamate + 2 ADP (R05224, EC 6.3.5.9). Catalysed by cobyrinic acid a,c-diamide synthase: cobB1 (SLAV_28125).
11. Hydrogenobyrinate a,c diamide => Cob(II)yrinate a,c diamide. Hydrogenobyrinate a,c diamide + Cobalt ion + ATP + H2O <=> Cob(II)yrinate a,c diamide + Orthophosphate + ADP + H+ (R05227, EC 6.6.1.2). Catalysed by cobaltochelatase CobN: cobN (SLAV_09395).

Heme biosynthesis, plants and bacteria, glutamate => heme (module M00121, partly present)
1. L-Glutamate => L-Glutamyl-tRNA(Glu). tRNA(Glu) + L-Glutamate + ATP <=> L-Glutamyl-tRNA(Glu) + Diphosphate + AMP (R05578, EC 6.1.1.17). Catalysed by glutamyl-tRNA synthetase: gltX (SLAV_11975).
2. L-Glutamyl-tRNA(Glu) => (S)-4-Amino-5-oxopentanoate. Reaction R04109 (hemA), as in step 1 of module M00926.
3. (S)-4-Amino-5-oxopentanoate => 5-Aminolevulinate. Reaction R02272 (hemL2), as in step 2 of module M00926.
4. 5-Aminolevulinate => Porphobilinogen. Reaction R00036 (hemB), as in step 3 of module M00926.
5. Porphobilinogen => Hydroxymethylbilane. Reaction R00084 (hemC1, hemC2, hemC3), as in step 4 of module M00926.
6. Hydroxymethylbilane => Uroporphyrinogen III. Reaction R03165 (SLAV_23190, nasF), as in step 5 of module M00926.
7. Uroporphyrinogen III => Coproporphyrinogen III. Reaction R03197 (hemE), as in step 6 of module M00926.
8. Coproporphyrinogen III => Protoporphyrinogen IX. Reaction R03220 or R06895. No gene is listed for this step.
9. Protoporphyrinogen IX => Protoporphyrin. Protoporphyrinogen IX + 3 Oxygen <=> Protoporphyrin + 3 Hydrogen peroxide (R03222, EC 1.3.3.4). Catalysed by protoporphyrinogen/coproporphyrinogen III oxidase: hemY1, hemY2.
10. Protoporphyrin => Heme. Protoporphyrin + Fe2+ <=> Heme + 2 H+ (R00310, EC 4.98.1.1). Catalysed by protoporphyrin/coproporphyrin ferrochelatase: hemH.

Further reactions
* Cobalt-sirohydrochlorin => Cobalt-factor III. Cobalt-sirohydrochlorin + S-Adenosyl-L-methionine <=> Cobalt-factor III + S-Adenosyl-L-homocysteine (R05808, EC 2.1.1.151). Catalysed by precorrin-2 C20-methyltransferase / precorrin-3B C17-methyltransferase: cobI.
* Cobalt-precorrin 4 => Cobalt-precorrin 5A. Cobalt-precorrin 4 + S-Adenosyl-L-methionine <=> Cobalt-precorrin 5A + S-Adenosyl-L-homocysteine (R05810, EC 2.1.1.271). Catalysed by precorrin-4/cobalt-precorrin-4 C11-methyltransferase: cobM.
* Cobalt-precorrin 6 => Cobalt-dihydro-precorrin 6. Cobalt-precorrin 6 + NADH + H+ <=> Cobalt-dihydro-precorrin 6 + NAD+ (R05812, EC 1.3.1.106). Catalysed by precorrin-6A/cobalt-precorrin-6A reductase: cobK.
* Cobalt-dihydro-precorrin 6 => Cobalt-precorrin 7. Cobalt-dihydro-precorrin 6 + S-Adenosyl-L-methionine <=> Cobalt-precorrin 7 + S-Adenosyl-L-homocysteine + CO2 (R07774, EC 2.1.1.196). Catalysed by precorrin-6B C5,15-methyltransferase / cobalt-precorrin-6B C5,C15-methyltransferase: cobL1, cobL2.
* Cobalt-precorrin 7 => Cobalt-precorrin 8. Cobalt-precorrin 7 + S-Adenosyl-L-methionine <=> Cobalt-precorrin 8 + S-Adenosyl-L-homocysteine (R07775, EC 2.1.1.289). Catalysed by precorrin-6B C5,15-methyltransferase / cobalt-precorrin-6B C5,C15-methyltransferase: cobL1, cobL2.
* Cobalt-precorrin 8 <=> Cobyrinate (R05814, EC 5.4.99.60). Catalysed by precorrin-8X/cobalt-precorrin-8 methylmutase: cobH.
* Cobyrinate => Cob(II)yrinate a,c diamide. Cobyrinate + 2 L-Glutamine + 2 ATP + 2 H2O <=> Cob(II)yrinate a,c diamide + 2 L-Glutamate + 2 ADP + 2 Orthophosphate (R05815, EC 6.3.5.11). Catalysed by cobyrinic acid a,c-diamide synthase: cobB1.
* Cob(I)yrinate a,c diamide => Adenosyl cobyrinate a,c diamide. Cob(I)yrinate a,c diamide + ATP <=> Adenosyl cobyrinate a,c diamide + Triphosphate (R05220, EC 2.5.1.17). Catalysed by cob(I)alamin adenosyltransferase: SLAV_12865; cob(I)alamin adenosyltransferase: cobO.
* Uroporphyrinogen I => Coproporphyrinogen I. Uroporphyrinogen I <=> Coproporphyrinogen I + 4 CO2 (R04972, EC 4.1.1.37). Catalysed by uroporphyrinogen decarboxylase: hemE.
* Protoporphyrin => Magnesium protoporphyrin. ATP + Protoporphyrin + Magnesium cation + H2O <=> ADP + Orthophosphate + Magnesium protoporphyrin + 2 H+ (R03877, EC 6.6.1.1). Catalysed by magnesium chelatase subunit D: bchI (SLAV_28135).
* Fe2+ => Fe3+. Oxygen + 4 Fe2+ + 4 H+ <=> 4 Fe3+ + 2 H2O (R00078, EC 1.16.3.1). Catalysed by bacterioferritin: bfr (SLAV_26630).
* Biliverdin => Bilirubin. Bilirubin + Oxidised coenzyme F420-(gamma-Glu)n <=> Biliverdin + Reduced coenzyme F420-(gamma-Glu)n (R12481, EC 1.3.98.-). Catalysed by F420H(2)-dependent biliverdin reductase: SLAV_03130, SLAV_20270.
* Heme => Heme O. Heme + H2O + trans,trans-Farnesyl diphosphate <=> Heme O + Diphosphate (R07411, EC 2.5.1.141). Catalysed by heme o synthase: ctaB (SLAV_27895).
* Heme O => Heme A. Heme O + H2O + 2 Acceptor <=> Heme A + 2 Reduced acceptor (R07412, EC 1.17.99.9). Catalysed by heme a synthase: ctaA (SLAV_27910).
* Heme => Biliverdin + Fe2+. Heme + 6 Reduced ferredoxin + 3 Oxygen + 6 H+ <=> Biliverdin + Fe2+ + CO + 6 Oxidized ferredoxin + 3 H2O (R11579, EC 1.14.15.20). Catalysed by heme oxygenase (biliverdin-producing, ferredoxin): hmuO (SLAV_25920).
* Cob(I)alamin => Cobamide coenzyme. ATP + Cob(I)alamin <=> Triphosphate + Cobamide coenzyme (R01492, EC 2.5.1.17). Catalysed by cob(I)alamin adenosyltransferase: SLAV_12865; cob(I)alamin adenosyltransferase: cobO.
* Cobinamide => Adenosyl cobinamide. ATP + Cobinamide <=> Triphosphate + Adenosyl cobinamide (R07268, EC 2.5.1.17). Catalysed by cob(I)alamin adenosyltransferase: SLAV_12865; cob(I)alamin adenosyltransferase: cobO.

Other genes on the map
* [EC:6.6.1.1]

Modules complete in this genome
* Cobalamin biosynthesis, cobyrinate a,c-diamide => cobalamin (M00122)
* Siroheme biosynthesis, glutamyl-tRNA => siroheme (M00846)
* Heme biosynthesis, bacteria, glutamyl-tRNA => coproporphyrin III => heme (M00926)
